L-proline biosynthesis in Aedoeadaptatus ivorii

Class: Amino-acid biosynthesis. Proteins placed by automatic annotation (unreviewed entries).

Sub-pathway: L-proline from L-glutamate 5-semialdehyde
Step 1 of 1: pyrroline-5-carboxylate reductase (EC 1.5.1.2). Genes: proC (NCTC13079_00061, A0A3S4YN96)
  L-proline + NADP(+) = (S)-1-pyrroline-5-carboxylate + NADPH + 2 H(+) [RHEA:14109]
  L-proline + NAD(+) = (S)-1-pyrroline-5-carboxylate + NADH + 2 H(+) [RHEA:14105]
